Protein translocation > chloroplast > thylakoid membrane Sec1 translocation system > component SecA1
Ceratophyllum demersum, MapMan bin assignment (PLAZA 5.0)

Identifier: 23.1.5.1
Parent bin: Protein translocation > chloroplast > thylakoid membrane Sec1 translocation system

Genes assigned to this bin (1):
- CDE02G4194
